One subsystem of Gut microbiome atlas model msp_0018, a genome-scale metabolic model of Eisenbergiella massiliensis (metagenomic species pangenome msp_0018): 4 reactions.
The model file names no subsystems; reactions are grouped by the subsystem or pathway that their identifiers have in BiGG, VMH, KEGG or MetaCyc, so a group may be only a fragment of its pathway.

reaction | equation | compartment | EC | gene rule | PMID
Biotin:CoA ligase (AMP-forming) | PPi + Biotinyl-5-AMP -> ATP + H+ + BIOT | cytosol | 6.2.1.11, 6.3.4.9, 6.3.4.10, 6.3.4.11, 6.3.4.15 | - | -
7,8-Diaminononanoate:carbon-dioxide cyclo-ligase | ATP + CO2 + 7-8-Diaminononanoate -> ADP + Phosphate + 3 H+ + Dethiobiotin | cytosol | 6.3.3.3 | - | -
6-Carboxyhexanoyl-CoA:L-alanine C-carboxyhexanoyltransferase | L-Alanine + H+ + Pimeloyl-CoA -> CoA + CO2 + 8-Amino-7-oxononanoate | cytosol | 2.3.1.47 | - | -
Biotinyl-5'-AMP:apo-[carboxylase] ligase (AMP-forming) | Biotinyl-5-AMP + Apo-[carboxylase] -> AMP + Holo-[carboxylase] | cytosol | 6.3.4.9, 6.3.4.10, 6.3.4.11, 6.3.4.15 | - | -

Subsystem: Biotin metabolism